Tyrosine metabolism in Stenotrophomonas chelatiphaga DSM 21508
Subsystem of EMBL GEMs Stenotrophomonas chelatiphaga DSM 21508, a genome-scale metabolic model of Stenotrophomonas chelatiphaga DSM 21508. It holds 6 reactions and 4 genes.
The model file names no subsystems; reactions are grouped by the subsystem or pathway that their identifiers have in BiGG, VMH, KEGG or MetaCyc, so a group may be only a fragment of its pathway.

- 3-(4-Hydroxyphenyl)pyruvate + O2 -> CO2 + Homogentisate in the cytosol. 4 Hydroxyphenylpyruvateoxygen oxidoreductase (EC 1.13.11.27), encoded by WP_057509090.1.
- O2 + Homogentisate -> H+ + 4 Maleylacetoacetate in the cytosol. Homogentisateoxygen 1 2 oxidoreductase  decyclizing (EC 1.13.11.5), encoded by WP_057509091.1.
- 4 Maleylacetoacetate -> 4 Fumarylacetoacetate in the cytosol. Maleylacetoacetate isomerase (EC 5.2.1.2), encoded by WP_057508415.1.
- H2O + 4 Fumarylacetoacetate -> Acetoacetate + Fumarate + H+ in the cytosol. Fumarylacetoacetase (EC 3.7.1.2), no gene assigned.
- 2-Hydroxyhepta-2-4-dienedioate <-> 2-Oxohept-3-ene-1,7-dioate in the cytosol. 2-hydroxyhepta-2,4-diene-1,7-dioate isomerase, encoded by WP_057687370.1.
- H2O + 2-Oxohept-3-ene-1,7-dioate -> 2,4-Dihydroxyhept-2-enedioate in the cytosol. 2-oxo-hept-3-ene-1,7-dioate hydratase (EC 4.2.1.-), no gene assigned.

Genes: WP_057509090.1, WP_057509091.1, WP_057687370.1, WP_057508415.1